Organism: Lactuca sativa
Source: MapMan bin assignment (PLAZA 5.0)

Genes assigned to this bin (5):
Lsat_1_v5_gn_0_5400, Lsat_1_v5_gn_5_129201, Lsat_1_v5_gn_8_96040, Lsat_1_v5_gn_5_147641, Lsat_1_v5_gn_7_103061

MapMan bin: RNA biosynthesis > transcriptional regulation > transcriptional repression > transcriptional repressor (TIE/SPL)
Identifier: 15.5.51.4
Parent bin: RNA biosynthesis > transcriptional regulation > transcriptional repression
